A KEGG organism pathway
Organism: Gracilibacillus salitolerans (Prokaryotes > Bacteria > Bacilli > Gracilibacillus)
The steps and any description are KEGG's general ones. This genome's genes are matched to them by orthology.

Reaction sequence 1
1. 5-Phospho-alpha-D-ribose 1-diphosphate <=> 1-(5-Phospho-D-ribosyl)-ATP. 1-(5-Phospho-D-ribosyl)-ATP + Diphosphate <=> ATP + 5-Phospho-alpha-D-ribose 1-diphosphate (R01071, EC 2.4.2.17). Catalysed by ATP phosphoribosyltransferase: GI584_11745; ATP phosphoribosyltransferase regulatory subunit: GI584_11740.
2. 1-(5-Phospho-D-ribosyl)-ATP => Phosphoribosyl-AMP. 1-(5-Phospho-D-ribosyl)-ATP + H2O <=> Phosphoribosyl-AMP + Diphosphate (R04035, EC 3.6.1.31). Catalysed by phosphoribosyl-AMP cyclohydrolase / phosphoribosyl-ATP pyrophosphohydrolase: GI584_11770.
3. Phosphoribosyl-AMP => 5-(5-Phospho-D-ribosylaminoformimino)-1-(5-phosphoribosyl)-imidazole-4-carboxamide. Phosphoribosyl-AMP + H2O <=> 5-(5-Phospho-D-ribosylaminoformimino)-1-(5-phosphoribosyl)-imidazole-4-carboxamide (R04037, EC 3.5.4.19). Catalysed by phosphoribosyl-AMP cyclohydrolase / phosphoribosyl-ATP pyrophosphohydrolase: GI584_11770.
4. 5-(5-Phospho-D-ribosylaminoformimino)-1-(5-phosphoribosyl)-imidazole-4-carboxamide <=> N-(5'-Phospho-D-1'-ribulosylformimino)-5-amino-1-(5''-phospho-D-ribosyl)-4-imidazolecarboxamide (R04640, EC 5.3.1.16). Catalysed by phosphoribosylformimino-5-aminoimidazole carboxamide ribotide isomerase: hisA (GI584_06850).
5. N-(5'-Phospho-D-1'-ribulosylformimino)-5-amino-1-(5''-phospho-D-ribosyl)-4-imidazolecarboxamide => D-erythro-1-(Imidazol-4-yl)glycerol 3-phosphate. N-(5'-Phospho-D-1'-ribulosylformimino)-5-amino-1-(5''-phospho-D-ribosyl)-4-imidazolecarboxamide + L-Glutamine <=> D-erythro-1-(Imidazol-4-yl)glycerol 3-phosphate + 1-(5'-Phosphoribosyl)-5-amino-4-imidazolecarboxamide + L-Glutamate (R04558, EC 4.3.2.10). Catalysed by imidazole glycerol-phosphate synthase subunit HisF: hisF (GI584_11765); imidazole glycerol-phosphate synthase subunit HisH: hisH (GI584_11760).
6. D-erythro-1-(Imidazol-4-yl)glycerol 3-phosphate => 3-(Imidazol-4-yl)-2-oxopropyl phosphate. D-erythro-1-(Imidazol-4-yl)glycerol 3-phosphate <=> 3-(Imidazol-4-yl)-2-oxopropyl phosphate + H2O (R03457, EC 4.2.1.19). Catalysed by imidazoleglycerol-phosphate dehydratase: hisB (GI584_11755).
7. 3-(Imidazol-4-yl)-2-oxopropyl phosphate <=> L-Histidinol phosphate. L-Histidinol phosphate + 2-Oxoglutarate <=> 3-(Imidazol-4-yl)-2-oxopropyl phosphate + L-Glutamate (R03243, EC 2.6.1.9). Catalysed by histidinol-phosphate aminotransferase: GI584_12425.
8. L-Histidinol phosphate => L-Histidinol. L-Histidinol phosphate + H2O <=> L-Histidinol + Orthophosphate (R03013, EC 3.1.3.15). Catalysed by histidinol-phosphatase (PHP family): hisJ (GI584_11735).
9. L-Histidinol => L-Histidinal. L-Histidinol + NAD+ <=> L-Histidinal + NADH + H+ (R03012, EC 1.1.1.23). Catalysed by histidinol dehydrogenase: hisD (GI584_11750).
10. L-Histidinal => L-Histidine. L-Histidinal + H2O + NAD+ <=> L-Histidine + NADH + H+ (R01163, EC 1.1.1.23). Catalysed by histidinol dehydrogenase: hisD.

Further reactions
  Imidazole-4-acetaldehyde => Imidazole-4-acetate. Imidazole-4-acetaldehyde + NAD+ + H2O <=> Imidazole-4-acetate + NADH + H+ (R04065, EC 1.2.1.3). Catalysed by aldehyde dehydrogenase (NAD+): GI584_09685.

Compounds on the reference map, across all species
L-Glutamate; 2-Oxoglutarate; L-Aspartate; 5-Phospho-alpha-D-ribose 1-diphosphate; L-Histidine; Carnosine; Histamine; N-Formimino-L-glutamate; Urocanate; L-Histidinol; N-Formyl-L-aspartate; N-Formyl-L-glutamate; L-Histidinol phosphate; N(pi)-Methyl-L-histidine; beta-Alanyl-N(pi)-methyl-L-histidine; 3-(Imidazol-4-yl)-2-oxopropyl phosphate; L-Histidinal; 1-(5-Phospho-D-ribosyl)-ATP; Phosphoribosyl-AMP; Imidazole-4-acetate; Imidazol-5-yl-pyruvate; N-Formimino-L-aspartate; 4-Imidazolone-5-propanoate; 1-(5-Phosphoribosyl)imidazole-4-acetate; D-erythro-1-(Imidazol-4-yl)glycerol 3-phosphate; 1-(5'-Phosphoribosyl)-5-amino-4-imidazolecarboxamide; 5-(5-Phospho-D-ribosylaminoformimino)-1-(5-phosphoribosyl)-imidazole-4-carboxamide; N-(5'-Phospho-D-1'-ribulosylformimino)-5-amino-1-(5''-phospho-D-ribosyl)-4-imidazolecarboxamide; N-Methylhistamine; Imidazole-4-acetaldehyde; (1-Ribosylimidazole)-4-acetate; 4-Imidazolone-5-acetate; 4-(beta-Acetylaminoethyl)imidazole; Hydantoin-5-propionate; Imidazole lactate; Ergothioneine; Thiourocanic acid; 4-Oxoglutaramate; Hercynine; Methylimidazole acetaldehyde; Methylimidazoleacetic acid; N-Carbamyl-L-glutamate; Isoglutamine; Formylisoglutamine; Dihydrourocanate; S-(Hercyn-2-yl)-L-cysteine S-oxide; gamma-L-Glutamyl-S-(hercyn-2-yl)-L-cysteine S-oxide

Name of this pathway: Histidine metabolism - Gracilibacillus salitolerans
KEGG pathway grc00340
Class: Metabolism > Amino acid metabolism

Modules complete in this genome
  Histidine biosynthesis, PRPP => histidine (M00026)

Related pathways
  Pentose phosphate pathway; Purine metabolism; Alanine, aspartate and glutamate metabolism
